# Lysine biosynthesis - Citrobacter sedlakii
KEGG pathway csed00300
Organism: Citrobacter sedlakii (Prokaryotes > Bacteria > Enterobacteria > Citrobacter)
The steps and any description are KEGG's general ones. This genome's genes are matched to them by orthology.
Class: Metabolism > Amino acid metabolism

[Lysine biosynthesis, succinyl-DAP pathway, aspartate => lysine (module M00016, complete in this genome)]
(1) L-Aspartate => 4-Phospho-L-aspartate. ATP + L-Aspartate <=> ADP + 4-Phospho-L-aspartate (R00480, EC 2.7.2.4). Catalysed by aspartate kinase: lysC (JY391_20935); bifunctional aspartokinase / homoserine dehydrogenase 1: thrA (JY391_18310); bifunctional aspartokinase / homoserine dehydrogenase 2: metL (JY391_21370).
(2) 4-Phospho-L-aspartate => L-Aspartate 4-semialdehyde. L-Aspartate 4-semialdehyde + Orthophosphate + NADP+ <=> 4-Phospho-L-aspartate + NADPH + H+ (R02291, EC 1.2.1.11). Catalysed by aspartate-semialdehyde dehydrogenase: asd (JY391_01710).
(3) L-Aspartate 4-semialdehyde => (2S,4S)-4-Hydroxy-2,3,4,5-tetrahydrodipicolinate. L-Aspartate 4-semialdehyde + Pyruvate <=> (2S,4S)-4-Hydroxy-2,3,4,5-tetrahydrodipicolinate + H2O (R10147, EC 4.3.3.7). Catalysed by 4-hydroxy-tetrahydrodipicolinate synthase: dapA (JY391_06645).
(4) (2S,4S)-4-Hydroxy-2,3,4,5-tetrahydrodipicolinate => 2,3,4,5-Tetrahydrodipicolinate. 2,3,4,5-Tetrahydrodipicolinate + NAD+ + H2O <=> (2S,4S)-4-Hydroxy-2,3,4,5-tetrahydrodipicolinate + NADH + H+ (R04198, EC 1.17.1.8). Catalysed by 4-hydroxy-tetrahydrodipicolinate reductase: dapB (JY391_18175). Alternatively: 2,3,4,5-Tetrahydrodipicolinate + NADP+ + H2O <=> (2S,4S)-4-Hydroxy-2,3,4,5-tetrahydrodipicolinate + NADPH + H+ (R04199, EC 1.17.1.8). Catalysed by 4-hydroxy-tetrahydrodipicolinate reductase: dapB.
(5) 2,3,4,5-Tetrahydrodipicolinate => N-Succinyl-2-L-amino-6-oxoheptanedioate. Succinyl-CoA + 2,3,4,5-Tetrahydrodipicolinate + H2O <=> CoA + N-Succinyl-2-L-amino-6-oxoheptanedioate (R04365, EC 2.3.1.117). Catalysed by 2,3,4,5-tetrahydropyridine-2,6-dicarboxylate N-succinyltransferase: dapD (JY391_17505).
(6) N-Succinyl-2-L-amino-6-oxoheptanedioate <=> N-Succinyl-LL-2,6-diaminoheptanedioate. N-Succinyl-LL-2,6-diaminoheptanedioate + 2-Oxoglutarate <=> N-Succinyl-2-L-amino-6-oxoheptanedioate + L-Glutamate (R04475, EC 2.6.1.17). Catalysed by acetylornithine/N-succinyldiaminopimelate aminotransferase: JY391_02030.
(7) N-Succinyl-LL-2,6-diaminoheptanedioate => LL-2,6-Diaminoheptanedioate. N-Succinyl-LL-2,6-diaminoheptanedioate + H2O <=> Succinate + LL-2,6-Diaminoheptanedioate (R02734, EC 3.5.1.18). Catalysed by succinyl-diaminopimelate desuccinylase: dapE (JY391_06680).
(8) LL-2,6-Diaminoheptanedioate <=> meso-2,6-Diaminoheptanedioate (R02735, EC 5.1.1.7). Catalysed by diaminopimelate epimerase: dapF (JY391_22010).
(9) meso-2,6-Diaminoheptanedioate => L-Lysine. meso-2,6-Diaminoheptanedioate <=> L-Lysine + CO2 (R00451, EC 4.1.1.20). Catalysed by diaminopimelate decarboxylase: lysA (JY391_04290).

[Further reactions]
* meso-2,6-Diaminoheptanedioate => UDP-N-acetylmuramoyl-L-alanyl-gamma-D-glutamyl-meso-2,6-diaminopimelate. ATP + UDP-N-acetylmuramoyl-L-alanyl-D-glutamate + meso-2,6-Diaminoheptanedioate <=> ADP + Orthophosphate + UDP-N-acetylmuramoyl-L-alanyl-gamma-D-glutamyl-meso-2,6-diaminopimelate (R02788, EC 6.3.2.13). Catalysed by UDP-N-acetylmuramoyl-L-alanyl-D-glutamate--2,6-diaminopimelate ligase: murE (JY391_17905).
* UDP-N-acetylmuramoyl-L-alanyl-gamma-D-glutamyl-meso-2,6-diaminopimelate => UDP-N-acetylmuramoyl-L-alanyl-D-glutamyl-6-carboxy-L-lysyl-D-alanyl-D-alanine. ATP + UDP-N-acetylmuramoyl-L-alanyl-gamma-D-glutamyl-meso-2,6-diaminopimelate + D-Alanyl-D-alanine <=> ADP + Orthophosphate + UDP-N-acetylmuramoyl-L-alanyl-D-glutamyl-6-carboxy-L-lysyl-D-alanyl-D-alanine (R04617, EC 6.3.2.10). Catalysed by UDP-N-acetylmuramoyl-tripeptide--D-alanyl-D-alanine ligase: murF (JY391_17900).
* L-Homoserine <=> L-Aspartate 4-semialdehyde. L-Homoserine + NAD+ <=> L-Aspartate 4-semialdehyde + NADH + H+ (R01773, EC 1.1.1.3). Catalysed by bifunctional aspartokinase / homoserine dehydrogenase 1: thrA; bifunctional aspartokinase / homoserine dehydrogenase 2: metL.
* L-Homoserine <=> L-Aspartate 4-semialdehyde. L-Homoserine + NADP+ <=> L-Aspartate 4-semialdehyde + NADPH + H+ (R01775, EC 1.1.1.3). Catalysed by bifunctional aspartokinase / homoserine dehydrogenase 1: thrA; bifunctional aspartokinase / homoserine dehydrogenase 2: metL.

[Modules complete in this genome]
* Lysine biosynthesis, succinyl-DAP pathway, aspartate => lysine (M00016)
